FMN biosynthesis in Kitasatospora aureofaciens

Class: Cofactor biosynthesis. Proteins placed by automatic annotation (unreviewed entries).

Sub-pathway: FMN from riboflavin (ATP route)
Step 1 of 1: riboflavin kinase (EC 2.7.1.26); FAD synthase (EC 2.7.7.2). Genes: HS99_0040310 (A0A1E7MUZ7)
  riboflavin + ATP = FMN + ADP + H(+) [RHEA:14357]
  FMN + ATP + H(+) = FAD + diphosphate [RHEA:17237]
